Lipoprotein biosynthesis (signal peptide cleavage) in Algimonas arctica

Class: Protein modification. Proteins placed by automatic annotation (unreviewed entries).

Other members. Genes: lspA (GCM10009069_22170, A0A8J3G316)
